Polypeptide chain elongation in Pontibacterium sinense

Class: Protein biosynthesis. Proteins placed by automatic annotation (unreviewed entries).

Other members. Genes: efp (IOQ59_01980, A0A8J7FAJ7)
